One subsystem of 2608404.3 (emmamglass/ProbioticsAndWomensHealth), a genome-scale metabolic model of Prevotella vespertina: 3 reactions and 7 genes.
The model file names no subsystems; reactions are grouped by the subsystem or pathway that their identifiers have in BiGG, VMH, KEGG or MetaCyc, so a group may be only a fragment of its pathway.
Gene identifiers with a prefix, such as pje:CRM71_05835, appear to be sequence matches in KEGG and can belong to other species.

reaction | equation | compartment | EC | gene rule | PMID
Cytosol Aminopeptidase | H2O + R-S-Cysteinylglycine <-> Glycine + R-S-Alanine | cytosol | 3.4.11.1, 3.4.11.2, 3.4.11.23 | pje:CRM71_05835 or asx:CDL62_03600 or pfus:ADJ77_09325 or nii:Nit79A3_1360 | -
L-cysteinylglycine dipeptidase | Cys-Gly + H2O <-> L-Cysteine + Glycine | cytosol | 3.4.11.1, 3.4.11.2, 3.4.11.23 | pje:CRM71_05835 or asx:CDL62_03600 or pfus:ADJ77_09325 or nii:Nit79A3_1360 | -
GLUTATHIONE PEROXIDASE 6 | H2O2 + 2 GSH -> 2 H2O + Oxidized glutathione | cytosol | 1.11.1.9 | pmz:HMPREF0659_A5081 or pje:CRM71_05055 or pdn:HMPREF9137_0089 | -

Genes: pje:CRM71_05835, asx:CDL62_03600, pfus:ADJ77_09325, nii:Nit79A3_1360, pmz:HMPREF0659_A5081, pje:CRM71_05055, pdn:HMPREF9137_0089

Subsystem: Glutathione metabolism